Selenocompound metabolism - Streptomyces koelreuteriae
KEGG pathway skg00450
Organism: Streptomyces koelreuteriae (Prokaryotes > Bacteria > Actinomycetota > Streptomyces)
Genes are placed on KEGG's reference pathway by orthology. The organism may not use every step.
Class: Metabolism > Metabolism of other amino acids

## Reactions
  L-Selenocysteine => L-Alanine + Hydrogen selenide. L-Selenocysteine + Reduced acceptor <=> Hydrogen selenide + L-Alanine + Acceptor (R03599, EC 4.4.1.16). Catalysed by cysteine desulfurase / selenocysteine lyase: KJK29_07795, KJK29_29520.
  Selenate => Adenylyl selenate. ATP + Selenate <=> Diphosphate + Adenylyl selenate (R04929, EC 2.7.7.4). Catalysed by sulfate adenylyltransferase subunit 1: KJK29_06840; sulfate adenylyltransferase subunit 2: cysD (KJK29_06835).
  Se-Methyl-L-selenocysteine => Methaneselenol. Se-Methyl-L-selenocysteine + H2O <=> Pyruvate + Ammonia + Methaneselenol (R09366, EC 4.4.1.1). Catalysed by cystathionine gamma-lyase: KJK29_18925.
  L-Selenocysteine => L-Selenocystathionine. O-Phosphorylhomoserine + L-Selenocysteine <=> L-Selenocystathionine + Orthophosphate (R04944, EC 2.5.1.48). Catalysed by cystathionine gamma-synthase: KJK29_12625.
  L-Selenocystathionine => Selenohomocysteine. L-Selenocystathionine + H2O <=> Selenohomocysteine + Ammonia + Pyruvate (R04941, EC 4.4.1.13). Catalysed by cysteine-S-conjugate beta-lyase: KJK29_01475.
  Selenohomocysteine => L-Selenomethionine. Selenohomocysteine + 5-Methyltetrahydropteroyltri-L-glutamate <=> L-Selenomethionine + Tetrahydropteroyltri-L-glutamate (R09365, EC 2.1.1.13, 2.1.1.14). Catalysed by 5-methyltetrahydrofolate--homocysteine methyltransferase: metH (KJK29_31045); 5-methyltetrahydropteroyltriglutamate--homocysteine methyltransferase: metE (KJK29_02355).
  L-Selenomethionine => Methaneselenol. L-Selenomethionine + H2O <=> Methaneselenol + Ammonia + 2-Oxobutanoate (R04770, EC 4.4.1.1). Catalysed by cystathionine gamma-lyase: KJK29_18925.
  L-Selenomethionine => Selenomethionyl-tRNA(Met). ATP + L-Selenomethionine + tRNA(Met) <=> AMP + Diphosphate + Selenomethionyl-tRNA(Met) (R04773, EC 6.1.1.10). Catalysed by methionyl-tRNA synthetase: metG (KJK29_18170).
  L-Selenocysteine => L-Selenocystathionine. O-Succinyl-L-homoserine + L-Selenocysteine <=> L-Selenocystathionine + Succinate (R04946, EC 2.5.1.48). Catalysed by cystathionine gamma-synthase: KJK29_12625.
  Selenite => Hydrogen selenide. Hydrogen selenide + 3 NADP+ + 3 H2O <=> Selenite + 3 NADPH + 5 H+ (R03596, EC 1.8.1.9). Catalysed by thioredoxin reductase (NADPH): trxB (KJK29_18770), KJK29_37800.
  Methylselenic acid => Methaneselenol. 2 NADPH + 2 H+ + Methylselenic acid <=> 2 NADP+ + 2 H2O + Methaneselenol (R09372, EC 1.8.1.9). Catalysed by thioredoxin reductase (NADPH): trxB, KJK29_37800.
